Glycine biosynthesis in Barnesiella viscericola DSM 18177

Class: Amino-acid biosynthesis. Proteins placed by automatic annotation (unreviewed entries).

Sub-pathway: glycine from L-serine
Step 1 of 1: glycine hydroxymethyltransferase (EC 2.1.2.1). Genes: glyA (BARVI_09775, W0EV57)
  (6R)-5,10-methylene-5,6,7,8-tetrahydrofolate + glycine + H2O = (6S)-5,6,7,8-tetrahydrofolate + L-serine [RHEA:15481]
